1-deoxy-D-xylulose 5-phosphate biosynthesis in Peptoanaerobacter stomatis

Class: Metabolic intermediate biosynthesis. Proteins placed by automatic annotation (unreviewed entries).

Sub-pathway: 1-deoxy-D-xylulose 5-phosphate from D-glyceraldehyde 3-phosphate and pyruvate
Step 1 of 1: 1-deoxy-D-xylulose-5-phosphate synthase (EC 2.2.1.7). Genes: dxs (HMPREF1143_0906, J6HA03)
  D-glyceraldehyde 3-phosphate + pyruvate + H(+) = 1-deoxy-D-xylulose 5-phosphate + CO2 [RHEA:12605]
